Organism: Pasteurella bettyae CCUG 2042. Proteins placed by automatic annotation (unreviewed entries).

Member: cysteine desulfurase (EC 2.8.1.7). Genes: iscS (HMPREF1052_0644, I3D7S2)
  (sulfur carrier)-H + L-cysteine = (sulfur carrier)-SH + L-alanine [RHEA:43892]

Pathway: iron-sulfur cluster biosynthesis (cofactor biosynthesis) in Pasteurella bettyae CCUG 2042.
